A KEGG organism pathway
Organism: Anguilla anguilla (European eel) (Eukaryotes > Animals > Fishes > other Teleostei)
Projected from a reference pathway through KEGG orthologs, so not all of it need apply to this organism.

Genes
118206669: dihydrofolate reductase [K00287; EC 1.5.1.3]
118212163: dihydrofolate reductase [K00287; EC 1.5.1.3]
zgc:153031 (118218752): dihydrofolate reductase [K00287; EC 1.5.1.3]
mthfd1b (118226224): methylenetetrahydrofolate dehydrogenase (NADP+) / methenyltetrahydrofolate cyclohydrolase / formyltetrahydrofolate synthetase [K00288; EC 1.5.1.5, 3.5.4.9, 6.3.4.3]
118229883: methylenetetrahydrofolate dehydrogenase (NADP+) / methenyltetrahydrofolate cyclohydrolase / formyltetrahydrofolate synthetase [K00288; EC 1.5.1.5, 3.5.4.9, 6.3.4.3]
118213304: betaine--homocysteine S-methyltransferase 1-like [K00544; EC 2.1.1.5]
bhmt (118213305): betaine--homocysteine S-methyltransferase 1 [K00544; EC 2.1.1.5]
118237452: betaine--homocysteine S-methyltransferase 1-like [K00544; EC 2.1.1.5]
zgc:172121 (118214172): homocysteine S-methyltransferase [K00547; EC 2.1.1.10]
mtr (118221195): methionine synthase [K00548; EC 2.1.1.13]
tyms (118226239): thymidylate synthase [K00560; EC 2.1.1.45]
shmt2 (118211373): serine hydroxymethyltransferase, mitochondrial isoform X1 [K00600; EC 2.1.2.1]
shmt1 (118216481): serine hydroxymethyltransferase, cytosolic [K00600; EC 2.1.2.1]
fpgs (118213283): folylpolyglutamate synthase [K01930; EC 6.3.2.17]
mthfs (118227833): 5-formyltetrahydrofolate cyclo-ligase [K01934; EC 6.3.3.2]
118216555: multidrug resistance-associated protein 1-like [K05665; EC 7.6.2.3]
abcc1 (118216556): multidrug resistance-associated protein 1 [K05665; EC 7.6.2.3]
118219491: multidrug resistance-associated protein 1-like [K05665; EC 7.6.2.3]
abcc2 (118218474): canalicular multispecific organic anion transporter 1 [K05666]
abcc3 (118220723): canalicular multispecific organic anion transporter 2 isoform X1 [K05667]
abcc5 (118208894): multidrug resistance-associated protein 5 isoform X1 [K05668]
wu:fb13g09 (118224003): multidrug resistance-associated protein 5 [K05668]
abcc4 (118214540): multidrug resistance-associated protein 4 [K05673]
118221671: broad substrate specificity ATP-binding cassette transporter ABCG2-like [K05681]
abcg2a (118230994): broad substrate specificity ATP-binding cassette transporter ABCG2a [K05681]
slc22a6l (118235260): solute carrier family 22 member 6 [K08203]
folr (118209419): folate receptor [K13649]
118216467: riboflavin-binding protein-like [K13649]
rtbdn (118221603): retbindin [K13649]
118224746: riboflavin-binding protein-like [K13649]
slco2b1 (118236118): solute carrier organic anion transporter family member 2B1 [K14352]
slc19a1 (118214224): reduced folate transporter [K14609]
zgc:174356 (118208672): proton-coupled folate transporter isoform X1 [K14613]
118236190: proton-coupled folate transporter-like [K14613]
118236595: LOW QUALITY PROTEIN: proton-coupled folate transporter-like [K14613]
mthfr (118207739): methylenetetrahydrofolate reductase (NADPH) [K25004; EC 1.5.1.53]

This pathway is Folate transport and metabolism - Anguilla anguilla (European eel).
KEGG pathway aang04981
Class: Organismal Systems > Digestive system
